One subsystem of EMBL GEMs Dechloromonas denitrificans ATCC BAA 841, a genome-scale metabolic model of Dechloromonas denitrificans ATCC BAA 841: 12 reactions and 17 genes.
The model file names no subsystems; reactions are grouped by the subsystem or pathway that their identifiers have in BiGG, VMH, KEGG or MetaCyc, so a group may be only a fragment of its pathway.

1. Oxoglutarate dehydrogenase (dihydrolipoamide S-succinyltransferase), EC 2.3.1.61
   CoA + S Succinyldihydrolipoamide => Succinyl-CoA + Dihydrolipoamide  (cytosol)
   Genes: WP_066882608.1

2. Succinyl-CoA synthetase (ADP-forming), EC 6.2.1.5
   ATP + CoA + Succinate <=> ADP + Phosphate + Succinyl-CoA  (cytosol)
   Genes: WP_066882101.1 and WP_066882103.1

3. Fumarase, EC 4.2.1.2
   Fumarate + H2O <=> L-Malate  (cytosol)
   Genes: WP_066879360.1 or WP_066886215.1

4. Malate dehydrogenase, EC 1.1.1.37
   L-Malate + NAD+ <=> H+ + NADH + Oxaloacetate  (cytosol)
   Genes: WP_066882616.1

5. Citrate synthase, EC 2.3.3.3
   Acetyl-CoA + H2O + Oxaloacetate => Citrate + CoA + H+  (cytosol)
   Genes: WP_066882610.1

6. Aconitase, EC 4.2.1.3
   Citrate <=> Isocitrate  (cytosol)
   Genes: WP_066880272.1

7. Aconitase (half-reaction B, Isocitrate hydro-lyase), EC 4.2.1.3
   Cis-Aconitate + H2O <=> Isocitrate  (cytosol)
   Genes: WP_066880272.1

8. Isocitrate dehydrogenase (NADP), EC 1.1.1.42
   Isocitrate + NADP+ <=> 2-Oxoglutarate + CO2 + NADPH  (cytosol)
   Genes: WP_066880876.1 or WP_066883641.1

9. 2-Oxogluterate dehydrogenase, EC 2.3.1.61
   2-Oxoglutarate + CoA + NAD+ => CO2 + NADH + Succinyl-CoA  (cytosol)
   Genes: WP_066882607.1 and WP_066882608.1 and WP_066882609.1

10. 2 oxoglutarate decarboxylase, EC 4.1.1.71
   2-Oxoglutarate + H+ => CO2 + Succinic semialdehyde  (cytosol)
   Genes: WP_066884935.1

11. Aconitase (half-reaction A, Citrate hydro-lyase), EC 4.2.1.3
   Citrate <=> Cis-Aconitate + H2O  (cytosol)
   Genes: WP_066880272.1

12. Succinate dehydrogenase, EC 1.3.5.1
   FADH2 + Fumarate => FAD + Succinate  (cytosol)
   Genes: WP_066882612.1 and WP_066882613.1 and WP_066882614.1 and WP_066883033.1

Genes: WP_066880272.1, WP_066882608.1, WP_066882607.1, WP_066882609.1, WP_066882610.1, WP_066879360.1, WP_066886215.1, WP_066880876.1, WP_066883641.1, WP_066882616.1, WP_066884935.1, WP_066882612.1, WP_066882613.1, WP_066882614.1, WP_066883033.1, WP_066882101.1, WP_066882103.1

Subsystem: Citric Acid Cycle